Biotin metabolism - Novosphingobium capsulatum
KEGG pathway ncp00780
Organism: Novosphingobium capsulatum (Prokaryotes > Bacteria > Alphaproteobacteria > Novosphingobium)
The steps and any description are KEGG's general ones. This genome's genes are matched to them by orthology.
Only part of this genome's gene assignments is listed here.
Class: Metabolism > Metabolism of cofactors and vitamins

[Biotin biosynthesis, pimeloyl-ACP/CoA => biotin (module M00123, complete in this genome)]
1. Pimeloyl-[acyl-carrier protein] => 8-Amino-7-oxononanoate. Pimeloyl-[acyl-carrier protein] + L-Alanine <=> 8-Amino-7-oxononanoate + Acyl-carrier protein + CO2 (R10124, EC 2.3.1.47). Catalysed by 8-amino-7-oxononanoate synthase: U0041_00555.
2. New starting compound: Pimeloyl-CoA => 8-Amino-7-oxononanoate. Pimeloyl-CoA + L-Alanine <=> 8-Amino-7-oxononanoate + CoA + CO2 (R03210, EC 2.3.1.47). Catalysed by 8-amino-7-oxononanoate synthase: U0041_00555.
3. 8-Amino-7-oxononanoate => 7,8-Diaminononanoate. Reaction R03231.
4. 7,8-Diaminononanoate => Dethiobiotin. ATP + 7,8-Diaminononanoate + CO2 <=> ADP + Orthophosphate + Dethiobiotin (R03182, EC 6.3.3.3). Catalysed by dethiobiotin synthetase: bioD (U0041_00560).
5. Dethiobiotin => Biotin. Dethiobiotin + Sulfur donor + 2 S-Adenosyl-L-methionine + 2 e- + 2 H+ <=> Biotin + 2 L-Methionine + 2 5'-Deoxyadenosine (R01078, EC 2.8.1.6). Catalysed by biotin synthase: bioB (U0041_00550), bioB (U0041_06320).

[Pimeloyl-ACP biosynthesis, BioC-BioH pathway, malonyl-ACP => pimeloyl-ACP (module M00572, partly present)]
1. Malonyl-[acyl-carrier protein] => Malonyl-[acp] methyl ester. Reaction R09543.
2. Malonyl-[acp] methyl ester => 3-Ketoglutaryl-[acp] methyl ester. Malonyl-[acp] methyl ester + Malonyl-[acyl-carrier protein] <=> 3-Ketoglutaryl-[acp] methyl ester + CO2 + Acyl-carrier protein (R10115, EC 2.3.1.179). Catalysed by 3-oxoacyl-[acyl-carrier-protein] synthase II: fabF (U0041_15925).
3. 3-Ketoglutaryl-[acp] methyl ester => 3-Hydroxyglutaryl-[acp] methyl ester. Reaction R10116.
4. 3-Hydroxyglutaryl-[acp] methyl ester => Enoylglutaryl-[acp] methyl ester. 3-Hydroxyglutaryl-[acp] methyl ester <=> Enoylglutaryl-[acp] methyl ester + H2O (R10117, EC 4.2.1.59). Catalysed by 3-hydroxyacyl-[acyl-carrier-protein] dehydratase: fabZ (U0041_16240).
5. Enoylglutaryl-[acp] methyl ester => Glutaryl-[acp] methyl ester. Enoylglutaryl-[acp] methyl ester + NADPH + H+ <=> Glutaryl-[acp] methyl ester + NADP+ (R10118, EC 1.3.1.10). Catalysed by enoyl-[acyl-carrier protein] reductase I: fabI (U0041_01590), fabI (U0041_21700).
6. Glutaryl-[acp] methyl ester => 3-Ketopimeloyl-[acp] methyl ester. Glutaryl-[acp] methyl ester + Malonyl-[acyl-carrier protein] <=> 3-Ketopimeloyl-[acp] methyl ester + CO2 + Acyl-carrier protein (R10119, EC 2.3.1.179). Catalysed by 3-oxoacyl-[acyl-carrier-protein] synthase II: fabF.
7. 3-Ketopimeloyl-[acp] methyl ester => 3-Hydroxypimeloyl-[acp] methyl ester. Reaction R10120.
8. 3-Hydroxypimeloyl-[acp] methyl ester => Enoylpimeloyl-[acp] methyl ester. 3-Hydroxypimeloyl-[acp] methyl ester <=> Enoylpimeloyl-[acp] methyl ester + H2O (R10121, EC 4.2.1.59). Catalysed by 3-hydroxyacyl-[acyl-carrier-protein] dehydratase: fabZ.
9. Enoylpimeloyl-[acp] methyl ester => Pimeloyl-[acyl-carrier protein] methyl ester. Enoylpimeloyl-[acp] methyl ester + NADPH + H+ <=> Pimeloyl-[acyl-carrier protein] methyl ester + NADP+ (R10122, EC 1.3.1.10). Catalysed by enoyl-[acyl-carrier protein] reductase I: fabI.
10. Pimeloyl-[acyl-carrier protein] methyl ester => Pimeloyl-[acyl-carrier protein]. Reaction R09725.

[Further reactions]
- 8-Amino-7-(carboxyamino)nonanoate => Dethiobiotin. 8-Amino-7-(carboxyamino)nonanoate + ATP <=> Dethiobiotin + ADP + Orthophosphate (R12934, EC 6.3.3.3). Catalysed by dethiobiotin synthetase: bioD.

[Modules complete in this genome]
- Biotin biosynthesis, pimeloyl-ACP/CoA => biotin (M00123)
